Pentose phosphate pathway in Hyphomonas jannaschiana VP2
Subsystem of EMBL GEMs Hyphomonas jannaschiana VP2, a genome-scale metabolic model of Hyphomonas jannaschiana VP2. It holds 12 reactions and 11 genes.
The model file names no subsystems; reactions are grouped by the subsystem or pathway that their identifiers have in BiGG, VMH, KEGG or MetaCyc, so a group may be only a fragment of its pathway.

1. Sedoheptulose 1,7-bisphosphate D-glyceraldehyde-3-phosphate-lyase (FBA3), EC 4.1.2.13
   Sedoheptulose 1,7-bisphosphate <=> Dihydroxyacetone phosphate + D-Erythrose 4-phosphate  (cytosol)
   Genes: WP_035584587.1

2. Transaldolase (TALA), EC 2.2.1.2
   Glyceraldehyde 3-phosphate + Sedoheptulose 7-phosphate <=> D-Erythrose 4-phosphate + D-Fructose 6-phosphate  (cytosol)
   Genes: WP_035584965.1

3. Transketolase (TKT2), EC 2.2.1.1
   D-Erythrose 4-phosphate + D-Xylulose 5-phosphate <=> D-Fructose 6-phosphate + Glyceraldehyde 3-phosphate  (cytosol)
   Genes: WP_081814780.1

4. Transketolase (TKT1), EC 2.2.1.1
   Alpha-D-Ribose 5-phosphate + D-Xylulose 5-phosphate <=> Glyceraldehyde 3-phosphate + Sedoheptulose 7-phosphate  (cytosol)
   Genes: WP_081814780.1

5. Glucose 6-phosphate dehydrogenase (G6PDH2r), EC 1.1.1.49
   D-Glucose 6-phosphate + NADP+ <=> 6-phospho-D-glucono-1,5-lactone + H+ + NADPH  (cytosol)
   Genes: WP_035583451.1

6. 6-phosphogluconolactonase (PGL), EC 3.1.1.31
   6-phospho-D-glucono-1,5-lactone + H2O => 6-Phospho-D-gluconate + H+  (cytosol)
   Genes: WP_081814731.1

7. 6-phosphogluconate dehydratase (EDD), EC 4.2.1.12
   6-Phospho-D-gluconate => 2-Dehydro-3-deoxy-D-gluconate 6-phosphate + H2O  (cytosol)
   Genes: WP_035583448.1

8. 2-dehydro-3-deoxy-phosphogluconate aldolase (EDA), EC 4.1.2.55
   2-Dehydro-3-deoxy-D-gluconate 6-phosphate => Glyceraldehyde 3-phosphate + Pyruvate  (cytosol)
   Genes: WP_035583443.1

9. Glucose 6 phosphate isomerase (G6PI), EC 5.3.1.9
   D-Glucose 6-phosphate <=> Beta D glucose 6 phosphate  (cytosol)
   Genes: WP_035583669.1

10. Beta-D-Glucose-6-phosphate NADP+ 1-oxoreductase (G6PBDH), EC 1.1.1.49
   NADP+ + Beta D glucose 6 phosphate => 6-phospho-D-glucono-1,5-lactone + H+ + NADPH  (cytosol)
   Genes: WP_035583451.1

11. Ribose-5-phosphate isomerase (RPI), EC 5.3.1.6
   Alpha-D-Ribose 5-phosphate <=> D-Ribulose 5-phosphate  (cytosol)
   Genes: WP_035578671.1 or WP_035582669.1

12. Ribulose 5-phosphate 3-epimerase (RPE), EC 5.1.3.1
   D-Ribulose 5-phosphate <=> D-Xylulose 5-phosphate  (cytosol)
   Genes: WP_035585058.1